Organism: Lotus japonicus
Source: MapMan bin assignment (MapMan store resource 543)

Phase (7):
lotjagi1g1v0120400, lotjagi1g1v0327200, lotjagi1g1v0448900, lotjagi1g1v0551300, lotjagi1g1v0689900, lotjagi3g1v0526700, lotjagi4g1v0055300

Transfer phase (5):
lotjagi1g1v0202000, lotjagi1g1v0676000, lotjagi2g1v0338300, lotjagi2g1v0390300, lotjagi4g1v0007600

MapMan bin: Coenzyme metabolism > iron-sulfur cluster assembly machinery > cytosolic CIA system
Identifier: 7.11.3
Parent bin: Coenzyme metabolism > iron-sulfur cluster assembly machinery
Child terms with annotated genes: Coenzyme metabolism > iron-sulfur cluster assembly machinery > cytosolic CIA system > assembly phase (7); Coenzyme metabolism > iron-sulfur cluster assembly machinery > cytosolic CIA system > transfer phase (5)
